Pathway: Mannose type O-glycan biosynthesis - Fischerella sp. NIES-3754
KEGG pathway fis00515
Organism: Fischerella sp. NIES-3754 (Prokaryotes > Bacteria > Cyanobacteriota > Fischerella)
Derived from the reference map by orthology, which does not show that the pathway is active here.
Class: Metabolism > Glycan biosynthesis and metabolism

Reactions
  Dolichyl phosphate D-mannose + [Protein]-L-serine => (Man)1 (Ser/Thr)1. Dolichyl phosphate D-mannose + [Protein]-L-serine <=> Dolichyl phosphate + G13027 (R07620, EC 2.4.1.109). Catalysed by dolichyl-phosphate-mannose-protein mannosyltransferase: FIS3754_20180.
